Pathway: Peptidoglycan biosynthesis - Aminobacter sp. MSH1
KEGG pathway amih00550
Organism: Aminobacter sp. MSH1 (Prokaryotes > Bacteria > Alphaproteobacteria > Aminobacter)
Projected from a reference pathway through KEGG orthologs, so not all of it need apply to this organism.
Class: Metabolism > Glycan biosynthesis and metabolism

Peptidoglycan is a macromolecule made of long aminosugar strands cross-linked by short peptides. It forms the cell wall in bacteria surrounding the cytoplasmic membrane. The glycan strands are typically comprised of repeating N-acetylglucosamine (GlcNAc) and N-acetylmuramic acid (MurNAc) disaccharides. Each MurNAc is linked to a peptide of three to five amino acid residues. Disaccharide subunits are first assembled on the cytoplasmic side of the bacterial membrane on a polyisoprenoid anchor (lipid I and II). Polymerization of disaccharide subunits by transglycosylases and cross-linking of glycan strands by transpeptidases occur on the other side of the membrane. Bacterial cell wall biosynthesis inhibitors form a major class of antibiotics.

## Reactions
UDP-N-acetyl-alpha-D-glucosamine => UDP-N-acetyl-3-(1-carboxyvinyl)-D-glucosamine. Phosphoenolpyruvate + UDP-N-acetyl-alpha-D-glucosamine <=> UDP-N-acetyl-3-(1-carboxyvinyl)-D-glucosamine + Orthophosphate (R00660, EC 2.5.1.7). Catalysed by UDP-N-acetylglucosamine 1-carboxyvinyltransferase: murA (CO731_04913).
UDP-N-acetyl-3-(1-carboxyvinyl)-D-glucosamine => UDP-N-acetylmuramate. UDP-N-acetylmuramate + NAD+ <=> UDP-N-acetyl-3-(1-carboxyvinyl)-D-glucosamine + NADH + H+ (R03191, EC 1.3.1.98). Catalysed by UDP-N-acetylmuramate dehydrogenase: murB (CO731_02792).
UDP-N-acetylmuramate => UDP-N-acetylmuramoyl-L-alanine. ATP + UDP-N-acetylmuramate + L-Alanine <=> ADP + Orthophosphate + UDP-N-acetylmuramoyl-L-alanine (R03193, EC 6.3.2.8). Catalysed by UDP-N-acetylmuramate--alanine ligase: murC (CO731_02791).
UDP-N-acetylmuramoyl-L-alanine => UDP-N-acetylmuramoyl-L-alanyl-D-glutamate. ATP + UDP-N-acetylmuramoyl-L-alanine + D-Glutamate <=> ADP + Orthophosphate + UDP-N-acetylmuramoyl-L-alanyl-D-glutamate (R02783, EC 6.3.2.9). Catalysed by UDP-N-acetylmuramoylalanine--D-glutamate ligase: murD (CO731_02788).
UDP-N-acetylmuramoyl-L-alanyl-gamma-D-glutamyl-L-lysine + D-Alanyl-D-alanine => UDPMurNAc(oyl-L-Ala-D-gamma-Glu-L-Lys-D-Ala-D-Ala). ATP + UDP-N-acetylmuramoyl-L-alanyl-gamma-D-glutamyl-L-lysine + D-Alanyl-D-alanine <=> ADP + Orthophosphate + UDPMurNAc(oyl-L-Ala-D-gamma-Glu-L-Lys-D-Ala-D-Ala) (R04573, EC 6.3.2.10). Catalysed by UDP-N-acetylmuramoyl-tripeptide--D-alanyl-D-alanine ligase: murF (CO731_02786).
UDPMurNAc(oyl-L-Ala-D-gamma-Glu-L-Lys-D-Ala-D-Ala) + di-trans,poly-cis-Undecaprenyl phosphate => MurAc(oyl-L-Ala-D-gamma-Glu-L-Lys-D-Ala-D-Ala)-diphospho-undecaprenol. UDPMurNAc(oyl-L-Ala-D-gamma-Glu-L-Lys-D-Ala-D-Ala) + di-trans,poly-cis-Undecaprenyl phosphate <=> UMP + MurAc(oyl-L-Ala-D-gamma-Glu-L-Lys-D-Ala-D-Ala)-diphospho-undecaprenol (R05629, EC 2.7.8.13). Catalysed by phospho-N-acetylmuramoyl-pentapeptide-transferase: mraY (CO731_02787).
MurAc(oyl-L-Ala-D-gamma-Glu-L-Lys-D-Ala-D-Ala)-diphospho-undecaprenol => Undecaprenyl-diphospho-N-acetylmuramoyl-(N-acetylglucosamine)-L-alanyl-gamma-D-glutamyl-L-lysyl-D-alanyl-D-alanine. MurAc(oyl-L-Ala-D-gamma-Glu-L-Lys-D-Ala-D-Ala)-diphospho-undecaprenol + UDP-N-acetyl-alpha-D-glucosamine <=> Undecaprenyl-diphospho-N-acetylmuramoyl-(N-acetylglucosamine)-L-alanyl-gamma-D-glutamyl-L-lysyl-D-alanyl-D-alanine + UDP (R05662, EC 2.4.1.227). Catalysed by UDP-N-acetylglucosamine--N-acetylmuramyl-(pentapeptide) pyrophosphoryl-undecaprenol N-acetylglucosamine transferase: murG (CO731_02790).
UDP-N-acetylmuramoyl-L-alanyl-D-glutamate => UDP-N-acetylmuramoyl-L-alanyl-gamma-D-glutamyl-meso-2,6-diaminopimelate. ATP + UDP-N-acetylmuramoyl-L-alanyl-D-glutamate + meso-2,6-Diaminoheptanedioate <=> ADP + Orthophosphate + UDP-N-acetylmuramoyl-L-alanyl-gamma-D-glutamyl-meso-2,6-diaminopimelate (R02788, EC 6.3.2.13). Catalysed by UDP-N-acetylmuramoyl-L-alanyl-D-glutamate--2,6-diaminopimelate ligase: murE (CO731_02785).
UDP-N-acetylmuramoyl-L-alanyl-gamma-D-glutamyl-meso-2,6-diaminopimelate + D-Alanyl-D-alanine => UDP-N-acetylmuramoyl-L-alanyl-D-glutamyl-6-carboxy-L-lysyl-D-alanyl-D-alanine. ATP + UDP-N-acetylmuramoyl-L-alanyl-gamma-D-glutamyl-meso-2,6-diaminopimelate + D-Alanyl-D-alanine <=> ADP + Orthophosphate + UDP-N-acetylmuramoyl-L-alanyl-D-glutamyl-6-carboxy-L-lysyl-D-alanyl-D-alanine (R04617, EC 6.3.2.10). Catalysed by UDP-N-acetylmuramoyl-tripeptide--D-alanyl-D-alanine ligase: murF.
UDP-N-acetylmuramoyl-L-alanyl-D-glutamyl-6-carboxy-L-lysyl-D-alanyl-D-alanine + di-trans,poly-cis-Undecaprenyl phosphate => Undecaprenyl-diphospho-N-acetylmuramoyl-L-alanyl-D-glutamyl-meso-2,6-diaminopimeloyl-D-alanyl-D-alanine. UDP-N-acetylmuramoyl-L-alanyl-D-glutamyl-6-carboxy-L-lysyl-D-alanyl-D-alanine + di-trans,poly-cis-Undecaprenyl phosphate <=> UMP + Undecaprenyl-diphospho-N-acetylmuramoyl-L-alanyl-D-glutamyl-meso-2,6-diaminopimeloyl-D-alanyl-D-alanine (R05630, EC 2.7.8.13). Catalysed by phospho-N-acetylmuramoyl-pentapeptide-transferase: mraY.
Undecaprenyl-diphospho-N-acetylmuramoyl-L-alanyl-D-glutamyl-meso-2,6-diaminopimeloyl-D-alanyl-D-alanine => Undecaprenyl-diphospho-N-acetylmuramoyl-(N-acetylglucosamine)-L-alanyl-D-glutamyl-meso-2,6-diaminopimeloyl-D-alanyl-D-alanine. Undecaprenyl-diphospho-N-acetylmuramoyl-L-alanyl-D-glutamyl-meso-2,6-diaminopimeloyl-D-alanyl-D-alanine + UDP-N-acetyl-alpha-D-glucosamine <=> Undecaprenyl-diphospho-N-acetylmuramoyl-(N-acetylglucosamine)-L-alanyl-D-glutamyl-meso-2,6-diaminopimeloyl-D-alanyl-D-alanine + UDP (R05032, EC 2.4.1.227). Catalysed by UDP-N-acetylglucosamine--N-acetylmuramyl-(pentapeptide) pyrophosphoryl-undecaprenol N-acetylglucosamine transferase: murG.
UDP-N-acetyl-3-(1-carboxyvinyl)-D-glucosamine => UDP-N-acetylmuramate. UDP-N-acetylmuramate + NADP+ <=> UDP-N-acetyl-3-(1-carboxyvinyl)-D-glucosamine + NADPH + H+ (R03192, EC 1.3.1.98). Catalysed by UDP-N-acetylmuramate dehydrogenase: murB.
D-Alanine <=> D-Alanyl-D-alanine. ATP + 2 D-Alanine <=> ADP + Orthophosphate + D-Alanyl-D-alanine (R01150, EC 6.3.2.4). Catalysed by D-alanine-D-alanine ligase: ddl (CO731_02793), ddlA (CO731_01395).
trans,trans-Farnesyl diphosphate => di-trans,poly-cis-Undecaprenyl diphosphate. trans,trans-Farnesyl diphosphate + 8 Isopentenyl diphosphate <=> di-trans,poly-cis-Undecaprenyl diphosphate + 8 Diphosphate (R06447, EC 2.5.1.31). Catalysed by undecaprenyl diphosphate synthase: uppS (CO731_03348).
di-trans,poly-cis-Undecaprenyl diphosphate => di-trans,poly-cis-Undecaprenyl phosphate. di-trans,poly-cis-Undecaprenyl diphosphate + H2O <=> di-trans,poly-cis-Undecaprenyl phosphate + Orthophosphate (R05627, EC 3.6.1.27). Catalysed by undecaprenyl-diphosphatase: uppP_2 (CO731_04711), uppP_1 (CO731_00786); undecaprenyl-diphosphatase: CO731_00067.

## Other genes on the map
mrcA_1 (CO731_01318): Penicillin-binding protein 1A [K03814; EC 2.4.99.28]
pbpG (CO731_00242): Penicillin-binding protein 2D [K05366; EC 2.4.99.28, 3.4.16.4]
mrcA_2 (CO731_03616): Penicillin-binding protein 1A [K05366; EC 2.4.99.28, 3.4.16.4]
pbpF_2 (CO731_04413): Penicillin-binding protein F [K05366; EC 2.4.99.28, 3.4.16.4]
pbpF_1 (CO731_02721): Penicillin-binding protein F [K05367; EC 2.4.99.28]
ftsI (CO731_02784): Peptidoglycan synthase FtsI [K03587; EC 3.4.16.4]
dacC (CO731_03511): D-alanyl-D-alanine carboxypeptidase DacC precursor [K07258; EC 3.4.16.4]

## Compounds on the reference map, across all species
UDP-N-acetyl-alpha-D-glucosamine; D-Alanine; trans,trans-Farnesyl diphosphate; UDP-N-acetylmuramoyl-L-alanyl-D-glutamate; D-Alanyl-D-alanine; UDP-N-acetylmuramate; UDP-N-acetylmuramoyl-L-alanine; di-trans,poly-cis-Undecaprenyl diphosphate; UDP-N-acetyl-3-(1-carboxyvinyl)-D-glucosamine; UDPMurNAc(oyl-L-Ala-D-gamma-Glu-L-Lys-D-Ala-D-Ala); MurAc(oyl-L-Ala-D-gamma-Glu-L-Lys-D-Ala-D-Ala)-diphospho-undecaprenol; UDP-N-acetylmuramoyl-L-alanyl-gamma-D-glutamyl-meso-2,6-diaminopimelate; UDP-N-acetylmuramoyl-L-alanyl-D-glutamyl-6-carboxy-L-lysyl-D-alanyl-D-alanine; UDP-N-acetylmuramoyl-L-alanyl-gamma-D-glutamyl-L-lysine; Undecaprenyl-diphospho-N-acetylmuramoyl-(N-acetylglucosamine)-L-alanyl-gamma-D-glutamyl-L-lysyl-D-alanyl-D-alanine; Undecaprenyl-diphospho-N-acetylmuramoyl-(N-acetylglucosamine)-L-alanyl-D-isoglutaminyl-L-lysyl-D-alanyl-D-alanine; Undecaprenyl-diphospho-N-acetylmuramoyl-(N-acetylglucosamine)-L-alanyl-D-isoglutaminyl-L-lysyl-(glycyl)5-D-alanyl-D-alanine; Crosslinked peptidoglycan; Undecaprenyl-diphospho-N-acetylmuramoyl-L-alanyl-D-glutamyl-meso-2,6-diaminopimeloyl-D-alanyl-D-alanine; Undecaprenyl-diphospho-N-acetylmuramoyl-(N-acetylglucosamine)-L-alanyl-D-glutamyl-meso-2,6-diaminopimeloyl-D-alanyl-D-alanine; Undecaprenyl-diphospho-N-acetylmuramoyl-(N-acetylglucosamine)-L-alanyl-D-isoglutaminyl-L-lysyl-(glycyl)-D-alanyl-D-alanine; Undecaprenyl-diphospho-N-acetylmuramoyl-(N-acetylglucosamine)-L-alanyl-D-isoglutaminyl-L-lysyl-(glycyl)3-D-alanyl-D-alanine; Undecaprenyl-diphospho-N-acetylmuramoyl-(N-acetylglucosamine)-L-alanyl-gamma-D-glutamyl-L-lysyl-(L-alanyl-L-alanyl)-D-alanyl-D-alanine; Undecaprenyl-diphospho-N-acetylmuramoyl-(N-acetylglucosamine)-L-alanyl-gamma-D-glutamyl-L-lysyl-(L-alanyl)-D-alanyl-D-alanine; di-trans,poly-cis-Undecaprenyl phosphate; di-trans,poly-cis-Undecaprenol; UDP-N-acetyl-alpha-D-muramoyl-L-alanyl-L-glutamate

## Related pathways
D-Amino acid metabolism; Amino sugar and nucleotide sugar metabolism; Terpenoid backbone biosynthesis
